FAD biosynthesis in Pelovirga terrestris

Class: Cofactor biosynthesis. Proteins placed by automatic annotation (unreviewed entries).

Sub-pathway: FAD from FMN
Step 1 of 1: FAD synthase (EC 2.7.7.2); riboflavin kinase (EC 2.7.1.26). Genes: ICT70_01780 (A0A8J6QJS8)
  FMN + ATP + H(+) = FAD + diphosphate [RHEA:17237]
  riboflavin + ATP = FMN + ADP + H(+) [RHEA:14357]
